Selenocysteinyl-tRNA(Sec) biosynthesis in Paenibacillus pasadenensis

Class: Aminoacyl-tRNA biosynthesis. Proteins placed by automatic annotation (unreviewed entries).

Sub-pathway: L-seryl-tRNA(Sec) from L-serine and tRNA(Sec)
Step 1 of 1: serine--tRNA ligase (EC 6.1.1.11). Genes: serS (B8V81_2047, A0A2N5MZW1)
  tRNA(Sec) + L-serine + ATP = L-seryl-tRNA(Sec) + AMP + diphosphate + H(+) [RHEA:42580]
  tRNA(Ser) + L-serine + ATP = L-seryl-tRNA(Ser) + AMP + diphosphate + H(+) [RHEA:12292]
